Protein lipoylation via endogenous pathway in Cordyceps javanica

Class: Protein modification. Proteins placed by automatic annotation (unreviewed entries).

Sub-pathway: protein N(6)-(lipoyl)lysine from octanoyl-[acyl-carrier-protein]
Step 2 of 2: lipoyl synthase (EC 2.8.1.8). Genes: IF1G_00578 (A0A545WCW8)
  [[Fe-S] cluster scaffold protein carrying a second [4Fe-4S](2+) cluster] + N(6)-octanoyl-L-lysyl-[protein] + 2 oxidized [2Fe-2S]-[ferredoxin] + 2 S-adenosyl-L-methionine + 4 H(+) = [[Fe-S] cluster scaffold protein] + N(6)-[(R)-dihydrolipoyl]-L-lysyl-[protein] + 4 Fe(3+) + 2 hydrogen sulfide + 2 5'-deoxyadenosine + 2 L-methionine + 2 reduced [2Fe-2S]-[ferredoxin] [RHEA:16585]
